Type VII secretion system in Hydrogenibacillus N12

Genome GCF_019645935.1 (Bacilli); 1 of 11 orthologous groups present.

- EccE, Type VII secretion system protein EccE (COG6050): K2M58_RS02110 (WP_220678090.1, 106 aa)
Not found in this genome: EccA (COG1223), EccB (COG6049), EccC (COG6062), EspE (COG6052), EspF (COG6053), EspG (COG6054), EspH (COG6055), EspJ (COG6056), EspK (COG6057), EssA (COG6051)
